Organism: Mesotoga prima MesG1.Ag.4.2. Proteins placed by automatic annotation (unreviewed entries).

Sub-pathway: phenylpyruvate from prephenate
Step 1 of 1: prephenate dehydratase (EC 4.2.1.51). Genes: pheA (Theba_2370, I2F7T8)
  prephenate + H(+) = 3-phenylpyruvate + CO2 + H2O [RHEA:21648]

Pathway: L-phenylalanine biosynthesis (amino-acid biosynthesis) in Mesotoga prima MesG1.Ag.4.2.
